Organism: Cryobacterium adonitolivorans. Proteins placed by automatic annotation (unreviewed entries).

Member: ribonucleoside-diphosphate reductase (EC 1.17.4.1). Genes: nrdE (E3O42_03645, A0A4R8WAF3), nrdF (E3O42_03640, A0A4R8WAU4)
  a 2'-deoxyribonucleoside 5'-diphosphate + [thioredoxin]-disulfide + H2O = a ribonucleoside 5'-diphosphate + [thioredoxin]-dithiol [RHEA:23252]

Pathway: DNA replication (genetic information processing) in Cryobacterium adonitolivorans.
